MapMan bin: Protein translocation > nucleus > nucleocytoplasmic transport > nuclear pore complex (NPC) > outer ring > scaffold nucleoporin (NUP75/85)
Species: Carpinus fangiana
Database: MapMan bin assignment (PLAZA 5.0)
Identifier: 23.5.1.1.1.5
Parent bin: Protein translocation > nucleus > nucleocytoplasmic transport > nuclear pore complex (NPC) > outer ring

Genes assigned to this bin (1):
- Cfa013367
